Nucleotide metabolism > purines > phosphotransfers > adenylate kinase
Beta vulgaris subsp. vulgaris, MapMan bin assignment (MapMan store resource 534)

Identifier: 6.1.4.1
Parent bin: Nucleotide metabolism > purines > phosphotransfers

Genes assigned to this bin (6):
bv5_110510_rgeg, bv1_001680_jtza, bv2_045910_kejm, bv2_047080_roji, bv8_192630_anyr, bv_005300_wjkn
